Organism: Halosolutus gelatinilyticus SQT-29-1, genome GCF_023028105.1 (Euryarchaeota); 13 of 21 orthologous groups of one pathway present.

- SUI1, Translation initiation factor 1 (eIF-1/SUI1) (COG0023): MUH00_RS06055 (WP_247003040.1, 97 aa), MUH00_RS06465 (WP_247003169.1, 97 aa)
- Efp, Translation elongation factor P (EF-P)/translation initiation factor 5A (eIF-5A) (COG0231): MUH00_RS03905 (WP_247002460.1, 124 aa)
- InfA, Translation initiation factor IF-1 (COG0361): MUH00_RS03250 (WP_247004061.1, 83 aa), MUH00_RS06950 (WP_247003352.1, 95 aa)
- FusA, Translation elongation factor EF-G, a GTPase (COG0480): MUH00_RS09060 (WP_247003770.1, 728 aa)
- InfB, Translation initiation factor IF-2, a GTPase (COG0532): MUH00_RS11500 (WP_246998650.1, 599 aa)
- SUI2, Translation initiation factor 2, alpha subunit (eIF-2alpha) (COG1093): MUH00_RS12920 (WP_246999141.1, 266 aa)
- GCD2, Translation initiation factor 2B subunit, eIF-2B alpha/beta/delta family (COG1184): MUH00_RS05990 (WP_247003016.1, 464 aa), MUH00_RS11185 (WP_246998522.1, 324 aa), MUH00_RS15715 (WP_247000167.1, 283 aa)
- eRF1, Peptide chain release factor 1 (eRF1) (COG1503): MUH00_RS04745 (WP_247002616.1, 419 aa), MUH00_RS11235 (WP_246998542.1, 303 aa)
- GCD7, Translation initiation factor 2, beta subunit (eIF-2beta)/eIF-5 N-terminal domain (COG1601): MUH00_RS03145 (WP_247002317.1, 203 aa)
- TIF6, Translation initiation factor 6 (eIF-6) (COG1976): MUH00_RS08510 (WP_247003665.1, 221 aa)
- EFB1, Translation elongation factor EF-1beta (COG2092): MUH00_RS01555 (WP_247001991.1, 88 aa)
- TEF1, Translation elongation factor EF-1alpha (GTPase) (COG5256): MUH00_RS04135 (WP_247002502.1, 422 aa), MUH00_RS21995 (WP_247004770.1, 421 aa)
- GCD11, Translation initiation factor 2, gamma subunit (eIF-2gamma, GTPase) (COG5257): MUH00_RS05500 (WP_247002835.1, 409 aa)
Not found in this genome: TufA (COG0050), Pth (COG0193), PrfA (COG0216), Tsf (COG0264), InfC (COG0290), PrfB (COG1186), SelB (COG3276), PrfC (COG4108)

Pathway or system: Translation factors.
